Protein biosynthesis > organelle machinery > plastidial ribosome > small ribosomal subunit proteome > component psRPS20
Solanum lycopersicum, MapMan bin assignment (PLAZA 5.0)

Identifier: 17.7.2.2.20
Parent bin: Protein biosynthesis > organelle machinery > plastidial ribosome > small ribosomal subunit proteome

Genes assigned to this bin (1):
- LOC101261139 (small ribosomal subunit protein bS20c)
